# Enzyme classification > EC_2 transferases > EC_2 > 4 glycosyltransferase

Organism: Galdieria sulphuraria
Source: MapMan bin assignment (Mercator4 X4, Ensembl Plants 39)

Genes assigned to this bin (5):
- Gasu_22110 (alpha,alpha-trehalose-phosphate synthase (UDP-forming))
- Gasu_01890 (alpha,alpha-trehalose-phosphate synthase (UDP-forming))
- Gasu_26940 (alpha,alpha-trehalose-phosphate synthase (UDP-forming))
- Gasu_10960 (alpha,alpha-trehalose-phosphate synthase (UDP-forming))
- Gasu_00650 (surface protein Sur1-like protein)

Identifier: 50.2.4
Parent bin: Enzyme classification > EC_2 transferases
